CDP-diacylglycerol biosynthesis in Scytalopus superciliaris

Class: Phospholipid metabolism. Proteins placed by automatic annotation (unreviewed entries).

Sub-pathway: CDP-diacylglycerol from sn-glycerol 3-phosphate
Step 3 of 3: phosphatidate cytidylyltransferase (EC 2.7.7.41). Genes: Cds2 (SCYSUP_R11672, A0A7L1YIS9)
  a 1,2-diacyl-sn-glycero-3-phosphate + CTP + H(+) = a CDP-1,2-diacyl-sn-glycerol + diphosphate [RHEA:16229]
  1,2-di-(9Z,12Z-octadecadienoyl)-sn-glycero-3-phosphate + CTP + H(+) = 1,2-di-(9Z,12Z-octadecadienoyl)-sn-glycero-3-cytidine-5'-diphosphate + diphosphate [RHEA:45672]
  1,2-di-(5Z,8Z,11Z,14Z)-eicosatetraenoyl-sn-glycero-3-phosphate + CTP + H(+) = 1,2-di-(5Z,8Z,11Z,14Z-eicosatetraenoyl)-sn-glycero-3-cytidine-5'-diphosphate + diphosphate [RHEA:45656]
  1-octadecanoyl-2-(5Z,8Z,11Z,14Z-eicosatetraenoyl)-sn-glycero-3-phosphate + CTP + H(+) = 1-octadecanoyl-2-(5Z,8Z,11Z,14Z-eicosatetraenoyl)-sn-glycero-3-cytidine-5'-diphosphate + diphosphate [RHEA:45648]
  1-octadecanoyl-2-(9Z,12Z-octadecadienoyl)-sn-glycero-3-phosphate + CTP + H(+) = 1-octadecanoyl-2-(9Z,12Z-octadecadienoyl)-sn-glycero-3-cytidine-5'-diphosphate + diphosphate [RHEA:45660]
  1-octadecanoyl-2-(9Z-octadecenoyl)-sn-glycero-3-phosphate + CTP + H(+) = 1-octadecanoyl-2-(9Z-octadecenoyl)-sn-glycero-3-cytidine-5'-diphosphate + diphosphate [RHEA:45664]
  1-octadecanoyl-2-(4Z,7Z,10Z,13Z,16Z,19Z-docosahexaenoyl)-sn-glycero-3-phosphate + CTP + H(+) = 1-octadecanoyl-2-(4Z,7Z,10Z,13Z,16Z,19Z-docosahexaenoyl)-sn-glycero-3-cytidine-5'-diphosphate + diphosphate [RHEA:45668]
  1,2-di-(9Z-octadecenoyl)-sn-glycero-3-phosphate + CTP + H(+) = 1,2-di-(9Z-octadecenoyl)-sn-glycero-3-cytidine-5'-diphosphate + diphosphate [RHEA:45676]
  1-hexadecanoyl-2-(5Z,8Z,11Z,14Z-eicosatetraenoyl)-sn-glycero-3-phosphate + CTP + H(+) = 1-hexadecanoyl-2-(5Z,8Z,11Z,14Z-eicosatetraenoyl)-sn-glycero-3-cytidine-5'-diphosphate + diphosphate [RHEA:45652]
Step 3 of 3: phosphatidate cytidylyltransferase (EC 2.7.7.41). Genes: Cds1 (SCYSUP_R10047, A0A7L1YH32)
  a 1,2-diacyl-sn-glycero-3-phosphate + CTP + H(+) = a CDP-1,2-diacyl-sn-glycerol + diphosphate [RHEA:16229]
  1,2-di-(9Z,12Z-octadecadienoyl)-sn-glycero-3-phosphate + CTP + H(+) = 1,2-di-(9Z,12Z-octadecadienoyl)-sn-glycero-3-cytidine-5'-diphosphate + diphosphate [RHEA:45672]
  1,2-di-(9Z-octadecenoyl)-sn-glycero-3-phosphate + CTP + H(+) = 1,2-di-(9Z-octadecenoyl)-sn-glycero-3-cytidine-5'-diphosphate + diphosphate [RHEA:45676]
  1-hexadecanoyl-2-(5Z,8Z,11Z,14Z-eicosatetraenoyl)-sn-glycero-3-phosphate + CTP + H(+) = 1-hexadecanoyl-2-(5Z,8Z,11Z,14Z-eicosatetraenoyl)-sn-glycero-3-cytidine-5'-diphosphate + diphosphate [RHEA:45652]
  1-octadecanoyl-2-(9Z-octadecenoyl)-sn-glycero-3-phosphate + CTP + H(+) = 1-octadecanoyl-2-(9Z-octadecenoyl)-sn-glycero-3-cytidine-5'-diphosphate + diphosphate [RHEA:45664]
  1-octadecanoyl-2-(4Z,7Z,10Z,13Z,16Z,19Z-docosahexaenoyl)-sn-glycero-3-phosphate + CTP + H(+) = 1-octadecanoyl-2-(4Z,7Z,10Z,13Z,16Z,19Z-docosahexaenoyl)-sn-glycero-3-cytidine-5'-diphosphate + diphosphate [RHEA:45668]
  1,2-di-(5Z,8Z,11Z,14Z)-eicosatetraenoyl-sn-glycero-3-phosphate + CTP + H(+) = 1,2-di-(5Z,8Z,11Z,14Z-eicosatetraenoyl)-sn-glycero-3-cytidine-5'-diphosphate + diphosphate [RHEA:45656]
  1-octadecanoyl-2-(5Z,8Z,11Z,14Z-eicosatetraenoyl)-sn-glycero-3-phosphate + CTP + H(+) = 1-octadecanoyl-2-(5Z,8Z,11Z,14Z-eicosatetraenoyl)-sn-glycero-3-cytidine-5'-diphosphate + diphosphate [RHEA:45648]
  1-octadecanoyl-2-(9Z,12Z-octadecadienoyl)-sn-glycero-3-phosphate + CTP + H(+) = 1-octadecanoyl-2-(9Z,12Z-octadecadienoyl)-sn-glycero-3-cytidine-5'-diphosphate + diphosphate [RHEA:45660]

Not placed at a step:
Other members. Genes: Tamm41 (SCYSUP_R14662, A0A7L1YXN2)
